A KEGG organism pathway
Organism: Varroa jacobsoni (Eukaryotes > Animals > other Arthropods > Chelicerates)
The steps and any description are KEGG's general ones. This genome's genes are matched to them by orthology.

Interactions and regulation (reference wiring, genes placed by orthology):
- 111272320 [CASP3] activates 111272823 [XKR4_6_7].
- 111272320 [CASP3] inhibits ATP8A.
- 111272823 [XKR4_6_7] binds Bsg.
- 111272823 [XKR4_6_7] changes state to Phosphatidylserine.
- ATP8A binds CDC50.
- ATP8A changes state to Phosphatidylserine.
- 111261173 [ANO7]/111272451 [ANO7] changes state to Phosphatidylserine.
- Fak phosphorylates p130CAS.
- p130CAS binds Crk.
- Crk activates mbc by binding.
- mbc activates Mtl/111264328 [RAC1]/111267903 [RAC1].
- Mtl/111264328 [RAC1]/111267903 [RAC1] activates 111268804 [ABCA1].
- 111267748 [JAK2] phosphorylates rl.
- 111261252 [MAP2K1]/111265854 [MAP2K1] phosphorylates rl.
- rl indirectly induces expression of SERCA.
- SERCA indirectly inhibits CaMKII.
- CaMKII phosphorylates p38b.
- p38b phosphorylates MAPk-Ak2.
- 111259197 [ELMO1] binds mbc.
- Rab5 binds Vps8 group (Vps8, Vps11, Vps16A, dor, car, 111271526 [VPS3]).
- 111273834 [DUSP2S] inhibits rl.
- NAD+ activates Sirt1.
- Sirt1 activates exd.
- Vps11 group (Vps11, Vps16A, dor, car, lt, 111265943 [VPS39]) binds Rab7.

Genes:
- 111272320: caspase-3-like isoform X1 [K02187; EC 3.4.22.56]
- 111271978: caspase-1-like isoform X1 [K04397; EC 3.4.22.60]
- 111263721: sphingosine kinase 2-like isoform X1 [K04718; EC 2.7.1.91]
- 111265035: 85/88 kDa calcium-independent phospholipase A2-like isoform X1 [K16343; EC 3.1.1.4]
- 111266747: 85/88 kDa calcium-independent phospholipase A2-like isoform X1 [K16343; EC 3.1.1.4]
- 111268804: ATP-binding cassette sub-family A member 1-like [K05641]
- 111259527: ADAM 17-like protease isoform X1 [K06059; EC 3.4.24.86]
- 111269090: disintegrin and metalloproteinase domain-containing protein 17-like [K06059; EC 3.4.24.86]
- 111269228: ADAM 17-like protease [K06059; EC 3.4.24.86]
- 111264350: ADAM 17-like protease [K06059; EC 3.4.24.86]
- 111264356: ADAM 17-like protease isoform X1 [K06059; EC 3.4.24.86]
- Tace (111265748): ADAM 17-like protease [K06059; EC 3.4.24.86]
- kuz (111261476): disintegrin and metalloproteinase domain-containing protein 10-like [K06704; EC 3.4.24.81]
- Kul (111262792): disintegrin and metalloproteinase domain-containing protein 10-like [K06704; EC 3.4.24.81]
- tgo (111263750): aryl hydrocarbon receptor nuclear translocator homolog [K09097]
- 111267748: tyrosine-protein kinase JAK2-like [K04447; EC 2.7.10.2]
- rl (111273684): mitogen-activated protein kinase 1-like [K04371; EC 2.7.11.24]
- 111266975: retinoic acid receptor RXR-alpha-B-like isoform X1 [K08524]
- 111261252: dual specificity mitogen-activated protein kinase kinase 1-like isoform X1 [K04368; EC 2.7.12.2]
- 111265854: dual specificity mitogen-activated protein kinase kinase 1-like [K04368; EC 2.7.12.2]
- CrebB (111268730): cyclic AMP-responsive element-binding protein 1-like isoform X1 [K05870]
- SERCA (111263720): calcium-transporting ATPase sarcoplasmic/endoplasmic reticulum type-like isoform X1 [K05853; EC 7.2.2.10]
- CaMKII (111270075): calcium/calmodulin-dependent protein kinase type II delta chain-like isoform X1 [K04515; EC 2.7.11.17]
- p38b (111265847): mitogen-activated protein kinase 14-like isoform X1 [K04441; EC 2.7.11.24]
- MAPk-Ak2 (111261998): MAP kinase-activated protein kinase 2-like isoform X1 [K04443; EC 2.7.11.1]
- 111273834: uncharacterized protein LOC111273834 isoform X1 [K04459; EC 3.1.3.16, 3.1.3.48]
- 111261173: anoctamin-7-like [K19501]
- 111272451: anoctamin-7-like isoform X1 [K19501]
- Bsg (111270177): basigin-like isoform X1 [K06535]
- 111272823: XK-related protein 6-like [K26811]
- ATP8A (111265656): probable phospholipid-transporting ATPase IA isoform X1 [K14802; EC 7.6.2.1]
- CDC50 (111259885): cell cycle control protein 50A-like isoform X1 [K26935]
- Fak (111265922): focal adhesion kinase 1-like isoform X1 [K05725; EC 2.7.10.2]
- p130CAS (111267565): embryonal Fyn-associated substrate-like isoform X1 [K05726]
- Crk (111270105): adapter molecule Crk-like isoform X1 [K04438]
- 111259197: engulfment and cell motility protein 1-like isoform X1 [K12366]
- mbc (111270628): dedicator of cytokinesis protein 1-like [K13708]
- 111264328: ras-related protein Rac1-like isoform X1 [K04392]
- Mtl (111273833): ras-related C3 botulinum toxin substrate 1-like [K04392]
- 111267903: ras-related protein Rac1 [K04392]
- 111258898: calreticulin-like [K08057]
- 111268583: protein draper-like [K24068]
- 111266683: protein draper-like [K24068]
- Rab5 (111264557): ras-related protein Rab-5C-like [K07888, K07889]
- 111271526: transforming growth factor-beta receptor-associated protein 1-like [K20177]
- Vps8 (111267776): vacuolar protein sorting-associated protein 8 homolog [K20178]
- Vps11 (111267353): vacuolar protein sorting-associated protein 11 homolog [K20179]
- Vps16A (111262952): vacuolar protein sorting-associated protein 16 homolog isoform X1 [K20180]
- dor (111269751): vacuolar protein sorting-associated protein 18 homolog [K20181]
- car (111264401): vacuolar protein sorting-associated protein 33A-like [K20182]
- Rab14 (111270918): ras-related protein Rab-14-like [K07881]
- 111265943: vam6/Vps39-like protein isoform X1 [K20183]
- lt (111268821): vacuolar protein sorting-associated protein 41 homolog isoform X1 [K20184]
- Rab7 (111265104): ras-related protein rab7-like [K07897; EC 3.6.5.2]
- arg (111268393): arginase, hepatic-like [K01476; EC 3.5.3.1]
- 111273460: uncharacterized protein LOC111273460 [K01476; EC 3.5.3.1]
- 111268419: ornithine decarboxylase-like isoform X1 [K01581; EC 4.1.1.17]
- 111269696: ornithine decarboxylase-like isoform X1 [K01581; EC 4.1.1.17]
- 111261021: ornithine decarboxylase-like isoform X1 [K01581; EC 4.1.1.17]
- 111262740: ornithine decarboxylase-like [K01581; EC 4.1.1.17]
- 111260683: carnitine O-palmitoyltransferase 1, muscle isoform-like [K08765; EC 2.3.1.21]
- whd (111267493): carnitine O-palmitoyltransferase 1, liver isoform-like [K08765; EC 2.3.1.21]
- RFeSP (111265907): cytochrome b-c1 complex subunit Rieske, mitochondrial-like [K00411; EC 7.1.1.8]
- Sirt1 (111272173): NAD-dependent protein deacetylase sirtuin-1-like [K11411; EC 2.3.1.286]
- exd (111267458): homeobox protein extradenticle-like [K09355]
- 111259642: gastric triacylglycerol lipase-like [K01052; EC 3.1.1.13]
- 111262878: lipase 3-like [K01052; EC 3.1.1.13]
- 111265894: lysosomal acid lipase/cholesteryl ester hydrolase-like isoform X1 [K01052; EC 3.1.1.13]
- Glut1 (111260121): glucose transporter type 1-like isoform X1 [K07299]
- 111262106: solute carrier family 2, facilitated glucose transporter member 1-like isoform X1 [K07299]
- 111265218: solute carrier family 2, facilitated glucose transporter member 1-like [K07299]
- 111260793: uncharacterized protein LOC111260793 [K08179]
- 111261145: uncharacterized protein LOC111261145 isoform X1 [K08179]
- 111271398: tyrosine-protein phosphatase non-receptor type 11-like [K07293; EC 3.1.3.48]

Name of this pathway: Efferocytosis - Varroa jacobsoni
KEGG pathway vja04148
Class: Cellular Processes > Transport and catabolism
